Organism: Rufibacter latericius. Proteins placed by automatic annotation (unreviewed entries).

Sub-pathway: D-glyceraldehyde 3-phosphate and acetaldehyde from 2-deoxy-alpha-D-ribose 1-phosphate
Step 2 of 2: deoxyribose-phosphate aldolase (EC 4.1.2.4). Genes: deoC (EFB08_14675, A0A3M9MMC1)
  2-deoxy-D-ribose 5-phosphate = D-glyceraldehyde 3-phosphate + acetaldehyde [RHEA:12821]

Pathway: 2-deoxy-D-ribose 1-phosphate degradation (carbohydrate degradation) in Rufibacter latericius.
